One subsystem of Gut microbiome atlas model msp_1520, a genome-scale metabolic model of unclassified Gemmiger (metagenomic species pangenome msp_1520): 14 reactions.
The model file names no subsystems; reactions are grouped by the subsystem or pathway that their identifiers have in BiGG, VMH, KEGG or MetaCyc, so a group may be only a fragment of its pathway.

- L-Arginine + H+ -> CO2 + Agmatine in the cytosol. L-Arginine carboxy-lyase (EC 4.1.1.19), no gene assigned.
- H2O + Agmatine -> NH3 + N-Carbamoylputrescine in the cytosol. Agmatine iminohydrolase (EC 3.5.3.12), no gene assigned.
- H2O + 2 H+ + N-Carbamoylputrescine -> CO2 + NH3 + Putrescine in the cytosol. N-Carbamoylputrescine amidohydrolase (EC 3.5.1.53), no gene assigned.
- Acetyl-CoA + Putrescine -> CoA + H+ + N-Acetylputrescine in the cytosol. Acetyl-CoA:alkane-alpha,omega-diamine N-acetyltransferase (EC 2.3.1.57), no gene assigned.
- 2-Oxoglutarate + Putrescine <-> L-Glutamate + 4-Aminobutanal in the cytosol. putrescine:2-oxoglutarate aminotransferase (EC 2.6.1.29, 2.6.1.82), no gene assigned.
- Acetyl-CoA + L-Glutamate -> CoA + H+ + N-Acetyl-L-glutamate in the cytosol. Acetyl-CoA:L-glutamate N-acetyltransferase (EC 2.3.1.1), no gene assigned.
- L-Glutamate + N-Acetylornithine <-> Ornithine + N-Acetyl-L-glutamate in the cytosol. N2-Acetyl-L-ornithine:L-glutamate N-acetyltransferase (EC 2.3.1.35), no gene assigned.
- Ornithine + Carbamoylphosphate -> Phosphate + 2 H+ + Citrulline in the cytosol. Carbamoyl-phosphate:L-ornithine carbamoyltransferase (EC 2.1.3.3), no gene assigned.
- ATP + H+ + N-Acetyl-L-glutamate <-> ADP + n-acetylglutamyl-phosphate in the cytosol. ATP:N-acetyl-L-glutamate 5-phosphotransferase (EC 2.7.2.8), no gene assigned.
- NADP + Phosphate + 2-Acetamido-5-oxopentanoate <-> NADPH + n-acetylglutamyl-phosphate in the cytosol. N-Acetyl-L-glutamate-5-semialdehyde:NADP+ 5-oxidoreductase (EC 1.2.1.38), no gene assigned.
- H2O + NADP + 4-Aminobutanal -> NADPH + 2 H+ + GABA in the cytosol. 4-Aminobutyraldehyde:NAD+ oxidoreductase (EC 1.2.1.3), no gene assigned.
- H2O + NAD + 4-Aminobutanal -> NADH + 2 H+ + GABA in the cytosol. 4-aminobutanal:NAD+ 1-oxidoreductase (EC 1.2.1.19, 1.2.1.3), no gene assigned.
- H2O + Creatinine -> Creatine in the cytosol. Creatinine amidohydrolase (EC 3.5.2.10), no gene assigned.
- H2O + NAD + N4-Acetylaminobutanal -> NADH + 2 H+ + 4-Acetamidobutanoate in the cytosol. N4-Acetylaminobutanal:NAD+ oxidoreductase (EC 1.2.1.3), no gene assigned.

Subsystem: Arginine and proline metabolism